Gut microbiome atlas model msp_0487: Propanoate metabolism
Organism: unclassified Clostridiales 5 (metagenomic species pangenome msp_0487)
8 reactions.
The model file names no subsystems; reactions are grouped by the subsystem or pathway that their identifiers have in BiGG, VMH, KEGG or MetaCyc, so a group may be only a fragment of its pathway.

1. Glycerone-phosphate phospho-lyase, EC 4.2.3.3
   Glycerone-phosphate → Phosphate + H+ + 2-Oxopropanal  (cytosol)

2. Propane-1,2-diol:NAD+ oxidoreductase, EC 1.1.1.77
   NADH + H+ + L-Lactaldehyde → NAD + 1,2-Propanediol  (cytosol)

3. Propane-1,3-diol:NAD+ 1-oxidoreductase, EC 1.1.1.202
   NADH + H+ + Propanal → NAD + Optal  (cytosol)

4. Lactoyl-CoA hydro-lyase, EC 4.2.1.54
   Lactoyl-CoA ⇌ H2O + Acrylyl-CoA  (cytosol)

5. Propanoyl-CoA:(acceptor) 2,3-oxidoreductase, EC 1.3.99.3
   Propionyl-CoA + Electron-transferring flavoprotein ⇌ Acrylyl-CoA + Reduced electron-transferring flavoprotein  (cytosol)

6. 2-oxobutanoate:ferredoxin 2-oxidoreductase (CoA-propanoylating), EC 1.2.7.1, 1.2.7.2
   CoA + 2-Oxobutyrate + 2 Oxidizedferredoxin ⇌ CO2 + 2 H+ + Propionyl-CoA + 2 Reducedferredoxin  (cytosol)

7. acetyl-CoA:phosphate acetyltransferase, EC 2.3.1.8
   Phosphate + H+ + Propionyl-CoA ⇌ CoA + Propionyl phosphate  (cytosol)

8. ATP:acetate phosphotransferase, EC 2.7.2.1, 2.7.2.15
   ADP + Propionyl phosphate → ATP + H+ + Propionate  (cytosol)